Protein homeostasis > proteolysis > serine-type peptidase activities > chloroplast Clp-type protease complex > non-proteolytic core component ClpR
Coffea canephora, MapMan bin assignment (PLAZA 5.0)

Identifier: 19.4.2.9.2
Parent bin: Protein homeostasis > proteolysis > serine-type peptidase activities > chloroplast Clp-type protease complex

Genes assigned to this bin (3):
- Cc02_g19750
- Cc02_g34110
- Cc08_g11370
